# OB02G39340 targets

Organism: Oryza brachyantha
Source: PlantRegMap
Method: promoter motif matches that lie in conserved elements or pass the FunTFBS conservation filter

Targets with a functional binding site (FunTFBS) (13):
OB05G24670, OB05G27800, OB11G22330, OB02G40490, OB03G41750, OB01G54900, EPlOBRG00000001942, OB07G26370, OB12G16340, OB03G27170, EPlOBRG00000001972, OB04G24690, OB02G12590

Targets with a motif in a conserved element (166):
CKA2, EPlOBRG00000001553, EPlOBRG00000001721, OB01G12070, OB01G13240, OB01G14390, OB01G14650, OB01G16410, OB01G17750, OB01G18720, OB01G20250, OB01G20410, OB01G21530, OB01G21820, OB01G23180, OB01G23200, OB01G26380, OB01G27730, OB01G30860, OB01G33380, OB01G34700, OB01G37390, OB01G39490, OB01G40230, OB01G42140,
OB01G43190, OB01G43200, OB01G44770, OB01G45640, OB01G46040, OB01G46470, OB01G46700, OB01G49870, OB01G51020, OB01G51560, OB01G53980, OB02G11470, OB02G15710, OB02G17480, OB02G18520, OB02G20920, OB02G24020, OB02G24030, OB02G25030, OB02G26520, OB02G27410, OB02G27560, OB02G34930, OB02G38570, OB02G39460,
OB02G39490, OB02G39500, OB02G39990, OB02G40310, OB02G40640, OB02G40770, OB02G43260, OB03G10650, OB03G12970, OB03G14790, OB03G15860, OB03G17590, OB03G18240, OB03G20520, OB03G21150, OB03G22090, OB03G22600, OB03G24320, OB03G27740, OB03G38180, OB03G39930, OB03G40700, OB03G42140, OB03G43340, OB03G43350,
OB03G45040, OB03G45050, OB04G10360, OB04G14230, OB04G14440, OB04G17850, OB04G19340, OB04G19970, OB04G20160, OB04G21100, OB04G21710, OB04G21780, OB04G22210, OB04G26060, OB04G26460, OB04G26740, OB04G27750, OB04G30590, OB04G32170, OB04G32540, OB04G33980, OB04G35010, OB05G10160, OB05G20690, OB05G23100,
OB05G26520, OB05G28820, OB05G29910, OB05G31850, OB06G10860, OB06G11030, OB06G22270, OB06G25540, OB06G28400, OB06G31070, OB06G31290, OB06G32620, OB06G34300, OB06G35470, OB07G11100, OB07G21470, OB07G21740, OB07G22810, OB07G22880, OB07G22960, OB07G26050, OB07G26520, OB07G27290, OB07G30390, OB07G31150,
OB07G32190, OB08G11380, OB08G11470, OB08G12050, OB08G14920, OB08G17540, OB08G26000, OB08G26450, OB08G26570, OB08G28310, OB08G29570, OB08G30570, OB09G12060, OB09G13190, OB09G15650, OB09G16420, OB09G19160, OB09G19850, OB09G23550, OB09G24040, OB10G10630, OB10G14380, OB10G22740, OB10G22820, OB10G25380,
OB10G25540, OB10G26400, OB11G13910, OB11G16830, OB11G18980, OB11G25180, OB12G12880, OB12G13150, OB12G13390, OB12G14180, OB12G17360, OB12G20910, OB12G21800, OB12G22830, OB12G25300, OB12G26860
